Peptidoglycan biosynthesis in Sphingobium quisquiliarum P25

Class: Cell wall biogenesis. Proteins placed by automatic annotation (unreviewed entries).

Member: D-alanine--D-alanine ligase (EC 6.3.2.4). Genes: ddl (L288_00020, T0HGR6)
  2 D-alanine + ATP = D-alanyl-D-alanine + ADP + phosphate + H(+) [RHEA:11224]
Member: UDP-N-acetylmuramate dehydrogenase (EC 1.3.1.98). Genes: murB (L288_00025, T0HR45)
  UDP-N-acetyl-alpha-D-muramate + NADP(+) = UDP-N-acetyl-3-O-(1-carboxyvinyl)-alpha-D-glucosamine + NADPH + H(+) [RHEA:12248]
Member: glutamate racemase (EC 5.1.1.3). Genes: murI (L288_01155, T0HQN5)
  L-glutamate = D-glutamate [RHEA:12813]
Member: UDP-N-acetylmuramoyl-L-alanine--D-glutamate ligase (EC 6.3.2.9). Genes: murD (L288_00050, T0HR48)
  UDP-N-acetyl-alpha-D-muramoyl-L-alanine + D-glutamate + ATP = UDP-N-acetyl-alpha-D-muramoyl-L-alanyl-D-glutamate + ADP + phosphate + H(+) [RHEA:16429]
Member: UDP-N-acetylglucosamine 1-carboxyvinyltransferase (EC 2.5.1.7). Genes: murA (L288_09110, T0IDY8)
  phosphoenolpyruvate + UDP-N-acetyl-alpha-D-glucosamine = UDP-N-acetyl-3-O-(1-carboxyvinyl)-alpha-D-glucosamine + phosphate [RHEA:18681]
Member: UDP-N-acetylmuramate--L-alanine ligase (EC 6.3.2.8). Genes: murC (L288_00035, T0J0S8)
  UDP-N-acetyl-alpha-D-muramate + L-alanine + ATP = UDP-N-acetyl-alpha-D-muramoyl-L-alanine + ADP + phosphate + H(+) [RHEA:23372]
Member: peptidoglycan glycosyltransferase (EC 2.4.99.28). Genes: mtgA (L288_15920, T0GRP6), L288_08090 (T0H895), L288_06250 (T0HAT7), mrdB (L288_17490, T0HWD7), L288_11520 (T0I8Y6)
  [GlcNAc-(1->4)-Mur2Ac(oyl-L-Ala-gamma-D-Glu-L-Lys-D-Ala-D-Ala)](n)-di-trans,octa-cis-undecaprenyl diphosphate + beta-D-GlcNAc-(1->4)-Mur2Ac(oyl-L-Ala-gamma-D-Glu-L-Lys-D-Ala-D-Ala)-di-trans,octa-cis-undecaprenyl diphosphate = [GlcNAc-(1->4)-Mur2Ac(oyl-L-Ala-gamma-D-Glu-L-Lys-D-Ala-D-Ala)](n+1)-di-trans,octa-cis-undecaprenyl diphosphate + di-trans,octa-cis-undecaprenyl diphosphate + H(+) [RHEA:23708]
Member: UDP-N-acetylmuramoyl-tripeptide--D-alanyl-D-alanine ligase (EC 6.3.2.10). Genes: murF (L288_00060, T0J0T3)
  D-alanyl-D-alanine + UDP-N-acetyl-alpha-D-muramoyl-L-alanyl-gamma-D-glutamyl-meso-2,6-diaminopimelate + ATP = UDP-N-acetyl-alpha-D-muramoyl-L-alanyl-gamma-D-glutamyl-meso-2,6-diaminopimeloyl-D-alanyl-D-alanine + ADP + phosphate + H(+) [RHEA:28374]
Member: phospho-N-acetylmuramoyl-pentapeptide-transferase (EC 2.7.8.13). Genes: mraY (L288_00055, T0HTU7)
  UDP-N-acetyl-alpha-D-muramoyl-L-alanyl-gamma-D-glutamyl-meso-2,6-diaminopimeloyl-D-alanyl-D-alanine + di-trans,octa-cis-undecaprenyl phosphate = di-trans,octa-cis-undecaprenyl diphospho-N-acetyl-alpha-D-muramoyl-L-alanyl-D-glutamyl-meso-2,6-diaminopimeloyl-D-alanyl-D-alanine + UMP [RHEA:28386]
Member: undecaprenyldiphospho-muramoylpentapeptide beta-N-acetylglucosaminyltransferase (EC 2.4.1.227). Genes: murG (L288_00040, T0IUM8)
  di-trans,octa-cis-undecaprenyl diphospho-N-acetyl-alpha-D-muramoyl-L-alanyl-D-glutamyl-meso-2,6-diaminopimeloyl-D-alanyl-D-alanine + UDP-N-acetyl-alpha-D-glucosamine = di-trans,octa-cis-undecaprenyl diphospho-[N-acetyl-alpha-D-glucosaminyl-(1->4)]-N-acetyl-alpha-D-muramoyl-L-alanyl-D-glutamyl-meso-2,6-diaminopimeloyl-D-alanyl-D-alanine + UDP + H(+) [RHEA:31227]
Other members. Genes: murJ (L288_09285, T0H4K0), L288_00325 (T0HF68), L288_18630 (T0HLR0), L288_14890 (T0HVP8), L288_10680 (T0I4N2), L288_08475 (T0IFH2), L288_02830 (T0IR60), L288_01445 (T0IXX2)
